Brassinosteroid biosynthesis in Juglans regia

Class: Plant hormone biosynthesis. Proteins placed by automatic annotation (unreviewed entries).

Member: 3-oxo-5alpha-steroid 4-dehydrogenase (NADP(+)) (EC 1.3.1.22). Genes: LOC109004208 (A0A2I4G2U1)
  a 3-oxo-5alpha-steroid + NADP(+) = a 3-oxo-Delta(4)-steroid + NADPH + H(+) [RHEA:54384]
